Pathway: Folate transport and metabolism - Gimesia algae
KEGG pathway gax04981
Organism: Gimesia algae (Prokaryotes > Bacteria > Planctomycetota > Gimesia)
The steps and any description are KEGG's general ones. This genome's genes are matched to them by orthology.
Only part of this genome's gene assignments is listed here.
Class: Organismal Systems > Digestive system

## Genes
metH (Pan161_32520): 5-methyltetrahydrofolate--homocysteine methyltransferase [K00548; EC 2.1.1.13]
glyA (Pan161_12270): glycine hydroxymethyltransferase [K00600; EC 2.1.2.1]
